Pathway: Other types of O-glycan biosynthesis - Hipposideros armiger (great roundleaf bat)
KEGG pathway hai00514
Organism: Hipposideros armiger (great roundleaf bat) (Eukaryotes > Animals > Mammals > Chiroptera)
Projected from a reference pathway through KEGG orthologs, so not all of it need apply to this organism.
Class: Metabolism > Glycan biosynthesis and metabolism

O-linked glycosylation is the attachment of monosaccharides to the hydroxyl groups of amino acids, mostly serine and threonine, and is found in eukaryotes, archaea and bacteria. O-glycans exhibit diverse types of modifications where the innermost monosaccharide is N-acetylgalactosamine (map00512), mannose in mammals (map00515), and others (this map) including N-acetylglucosamine, fucose, glucose, galactose, mannose in yeast and arabinose in plants.

## Reactions
UDP-alpha-D-galactose + Procollagen 5-hydroxy-L-lysine <=> UDP + 5-(D-Galactosyloxy)-L-lysine-procollagen (R03380, EC 2.4.1.50). Catalysed by collagen beta-1,O-galactosyltransferase: COLGALT1 (109382476), COLGALT2 (109379173); lysyl hydroxylase/galactosyltransferase/glucosyltransferase: PLOD3 (109385048).
UDP-glucose + 5-(D-Galactosyloxy)-L-lysine-procollagen <=> UDP + 1,2-D-Glucosyl-5-D-(galactosyloxy)-L-lysine-procollagen (R04491, EC 2.4.1.66). Catalysed by lysyl hydroxylase/galactosyltransferase/glucosyltransferase: PLOD3.
UDP-N-acetyl-D-galactosamine + [Protein]-L-serine <=> UDP + Tn antigen (R05907, EC 2.4.1.41). Catalysed by polypeptide N-acetylgalactosaminyltransferase: GALNTL6 (109379493), GALNT7 (109379550), GALNT5 (109379851), GALNT1 (109380400), GALNT16 (109382100), GALNT11 (109389655), GALNTL5 (109389656), GALNT10 (109390800), GALNT15 (109395831), GALNT18 (109390122), GALNT4 (109392790), GALNT3 (109374888), GALNT2 (109376283), GALNT14 (109395901), GALNT12 (109386432), GALNT6 (109371420), GALNT13 (109374137), GALNT9 (109376143), 109393961.
UDP-D-galactose + Tn antigen <=> UDP + Thomsen-Friedenreich antigen (R05908, EC 2.4.1.122). Catalysed by glycoprotein-N-acetylgalactosamine 3-beta-galactosyltransferase: C1GALT1 (109394810); C1GALT1-specific chaperone 1: C1GALT1C1 (109377056).
Dolichyl phosphate D-mannose + [Protein]-L-serine <=> Dolichyl phosphate + G13027 (R07620, EC 2.4.1.109). Catalysed by dolichyl-phosphate-mannose-protein mannosyltransferase: POMT2 (109381536), POMT1 (109380785).
UDP-D-xylose + G13051 <=> UDP + G03532 (R09290, EC 2.4.2.42). Catalysed by UDP-D-xylose:beta-D-glucoside alpha-1,3-D-xylosyltransferase: GXYLT1 (109392190), GXYLT2 (109372996).
GDP-L-fucose + [Protein]-L-serine <=> GDP + G13052 (R09295, EC 2.4.1.221). Catalysed by peptide-O-fucosyltransferase: POFUT1 (109384424), POFUT2 (109372103).
UDP-N-acetyl-D-glucosamine + G13052 <=> UDP + G13053 (R09296, EC 2.4.1.222). Catalysed by fringe: LFNG (109380238), MFNG (109394533), RFNG (109393064).
CMP-N-acetylneuraminate + G13054 <=> CMP + G05914 (R09297, EC 2.4.3.6). Catalysed by N-acetyllactosaminide alpha-2,3-sialyltransferase (sialyltransferase 6): ST3GAL3 (109383404).
CMP-N-acetylneuraminate + G13054 <=> CMP + G10982 (R09298, EC 2.4.3.1). Catalysed by beta-galactoside alpha-2,6-sialyltransferase (sialyltransferase 1): ST6GAL1 (109396927); beta-galactoside alpha-2,6-sialyltransferase (sialyltransferase 2): ST6GAL2 (109375943).
UDP-D-galactose + G13053 <=> UDP + G13054 (R09299, EC 2.4.1.-). Catalysed by beta-1,4-galactosyltransferase 1: B4GALT1 (109371790); beta-1,4-galactosyltransferase 2: B4GALT2 (109383427); beta-1,4-galactosyltransferase 3: B4GALT3 (109376935).
UDP-N-acetyl-D-glucosamine + [Protein]-L-serine <=> UDP + G12573 (R09304, EC 2.4.1.255). Catalysed by protein O-GlcNAc transferase: OGT (109385597); EGF domain-specific O-GlcNAc transferase: EOGT (109392531).
UDP-D-glucose + [Protein]-L-serine <=> UDP + G13051 (R09315, EC 2.4.1.376). Catalysed by EGF-domain serine glucosyl/xylosyltransferase: POGLUT1 (109388471).
UDP-D-glucose + G13052 <=> UDP + G10981 (R09316, EC 2.4.1.-). Catalysed by UDP-glucose:O-linked fucose beta-1,3-glucosyltransferase: B3GLCT (109376645).
UDP-D-xylose + G03532 <=> UDP + G10913 (R12637, EC 2.4.2.62). Catalysed by xylosyl alpha-1,3-xylosyltransferase: XXYLT1 (109386885).
